Pathway: DNA replication - Staphylococcus epidermidis RP62A (MRSE)
KEGG pathway ser03030
Organism: Staphylococcus epidermidis RP62A (MRSE) (Prokaryotes > Bacteria > Bacilli > Staphylococcus)
Projected from a reference pathway through KEGG orthologs, so not all of it need apply to this organism.
Class: Genetic Information Processing > Replication and repair

## Genes
  SERP1432: exonuclease [K02342; EC 2.7.7.7]
  dnaE (SERP1266): DNA polymerase III, alpha subunit [K02337; EC 2.7.7.7]
  SERP1537: DNA polymerase III, alpha subunit, putative [K02337; EC 2.7.7.7]
  SERP1538: DNA polymerase III, alpha subunit, truncation [K02337; EC 2.7.7.7]
  SERP0831: DNA polymerase III, alpha subunit, Gram-positive type [K03763; EC 2.7.7.7]
  dnaX (SERP0114): DNA polymerase III, gamma and tau subunits [K02343; EC 2.7.7.7]
  SERP0122: DNA polymerase III, delta prime subunit, putative [K02341; EC 2.7.7.7]
  SERP1154: conserved hypothetical protein [K02340; EC 2.7.7.7]
  dnaN (SERP2552): DNA polymerase III, beta subunit [K02338; EC 2.7.7.7]
  dnaB (SERP2537): replicative DNA helicase [K02314; EC 5.6.2.3]
  dnaG (SERP1128): DNA primase [K02316; EC 2.7.7.101]
  ssb (SERP0045): single-stranded DNA-binding protein [K03111]
  SERP1703: single-stranded DNA-binding protein family [K03111]
  SERP1010: cell wall enzyme EbsB, putative [K03469; EC 3.1.26.4]
  rnhB (SERP0812): ribonuclease HII [K03470; EC 3.1.26.4]
  rnhC (SERP0723): ribonuclease HIII [K03471; EC 3.1.26.4]
  polA (SERP1254): DNA polymerase I [K02335; EC 2.7.7.7]
  ligA (SERP1442): DNA ligase, NAD-dependent [K01972; EC 6.5.1.2]
